UMP biosynthesis via salvage pathway in Leucocoprinus leucothites

Class: Pyrimidine metabolism. Proteins placed by automatic annotation (unreviewed entries).

Sub-pathway: UMP from uridine
Step 1 of 1: uridine/cytidine kinase (EC 2.7.1.48). Genes: D9756_003434 (A0A8H5G7F0)
  uridine + ATP = UMP + ADP + H(+) [RHEA:16825]
  cytidine + ATP = CMP + ADP + H(+) [RHEA:24674]
Step 1 of 1: uridine/cytidine kinase (EC 2.7.1.48). Genes: D9756_011556 (A0A8H5CLN1)
  cytidine + ATP = CMP + ADP + H(+) [RHEA:24674]
  uridine + ATP = UMP + ADP + H(+) [RHEA:16825]
